Organism: Zea mays M162W
Source: MaizeGDB_E2P2_M162W E2P2 pathway table (computationally predicted pathway/genome database)

Reaction steps:
1. a phosphate monoester + H2O => an alcohol + phosphate (EC 3.1.3.2)
   enzyme: acid phosphatase, encoded by Zm00033ab010910, Zm00033ab010920, Zm00033ab016970, Zm00033ab041630, Zm00033ab051590, Zm00033ab056370, Zm00033ab160460, Zm00033ab163850, Zm00033ab212730, Zm00033ab214040, Zm00033ab214080, Zm00033ab214590, Zm00033ab287110, Zm00033ab294620, Zm00033ab300700, Zm00033ab300730, Zm00033ab301510, Zm00033ab315410, Zm00033ab337620, Zm00033ab350710, Zm00033ab367150, Zm00033ab371040, Zm00033ab383220, Zm00033ab399500, Zm00033ab404970, Zm00033ab409130, Zm00033ab409150, Zm00033ab429890, Zm00033ab429940, Zm00033ab430100, Zm00033ab434510, Zm00033ab446930

Genes (32): Zm00033ab010910, Zm00033ab010920, Zm00033ab016970, Zm00033ab041630, Zm00033ab051590, Zm00033ab056370, Zm00033ab160460, Zm00033ab163850, Zm00033ab212730, Zm00033ab214040, Zm00033ab214080, Zm00033ab214590, Zm00033ab287110, Zm00033ab294620, Zm00033ab300700, Zm00033ab300730, Zm00033ab301510, Zm00033ab315410, Zm00033ab337620, Zm00033ab350710, Zm00033ab367150, Zm00033ab371040, Zm00033ab383220, Zm00033ab399500, Zm00033ab404970, Zm00033ab409130, Zm00033ab409150, Zm00033ab429890, Zm00033ab429940, Zm00033ab430100, Zm00033ab434510, Zm00033ab446930

This is the pathway phosphate acquisition

Identifier: PWY-6348
Pathway class: Phosphorus Compound Metabolism
Evidence in the reference record: computational

Summary (from the reference record of this pathway):
General Background Plant growth and development requires macro and micronutrients, some of which are available only from external sources like the soil in which they grow. Phosphorous is one such essential macronutrient, it is usually absorbed and utilized by the plants in the form of phosphate (also known as inorganic phosphate, or Pi) [PMID 18713395]. Many soils are deficient in phosphate, leading to phosphate starvation for plants growing in them. Plants develop several strategies to overcome phosphate limitation, including morphological, biochemical and physiological responses to enhance the acquisition of this vital macronutrient. These combined responses enhance the chances of plants to survive the prospects of phosphate starvation. Due to continous leaching, ancient soils are known to become limited in the availability of phosphate. Once absorbed, the phosphate is utilized inside the cells at optimum cellular concentration for the various developmental and biochemical processes. Phosphate acquisition is a complicated process and has various modified routes. The phosphate homeostasis is maintained by acquisition, limited consumption and effective recycling, when the supply and demand is not equitable. The molecular basis for these strategies is being studied in a number of species [PMID 19168668]. The Gulf Ryegrass is an ideal model plant as it hyperaccumulates phosphate utilizing multiple acquisition and mobilization systems under varying phosphate regimes [PMID 1882180]. In some plants the chief enzymes that partcipate in the transport and recycling of phosphate are developmentally regulated [PMID 12021284]. About This Pathway The Purple Acid Phosphatases (PAP's) are said to play a role in phosphate salvaging when cells are depleted or starved of phosphate and under oxidative stress. Thus PAP's are crucial for the cellular metabolism and energy transduction processes. PAP's have also been isolated from mammalian and fungal sources, although the physiological function of these enzymes has yet to be established [PMID 10510276]. Genes encoding such enzymes are also present in some bacteria, including cyanobacteria, but their role is not clear. It has been suggested that they prevent damage caused by generated by invaded host cells (mycobacteria) or by the light-harvesting complex (cyanobacteria) [PMID 11024303]. However, the enzyme of Burkholderia cenocepacia J2315 is induced by lack of phosphate and excreted from the cell, suggesting it may be involved in phosphate acquisition [PMID 19376213]. The PAP enzymes may exist in two forms: the inactive purple form, where the redox-active iron is in the ferric state, and the active pink form, where the iron is reduced to the ferrous state.The PAP's are expressed in a tissue specific manner and often exist as isozymes [PMID 16244908, 15375722]. The isozymes exhibit variation in molecular structure, substrate specficity and localization. Some PAP's, such as alkaline peroxidase / purple acid phosphatase from Solanum lycopersicum, are multifunctional enzymes that have both a purple acid phosphatase and an alkaline peroxidase function. These enzymes are hypothesized to function in the production of reactive oxygen species (ROS) [PMID 12473124]. The phosphatase and oxygen radical-generating activities of PAP's are functionally independent, similar to those of mammalian PAP [PMID 11890682].
